Gut microbiome atlas model msp_0973: Porphyrin and chlorophyll metabolism
Organism: unclassified Erysipelotrichaceae (metagenomic species pangenome msp_0973)
14 reactions.
The model file names no subsystems; reactions are grouped by the subsystem or pathway that their identifiers have in BiGG, VMH, KEGG or MetaCyc, so a group may be only a fragment of its pathway.

- 2 5-Aminolevulinate → 2 H2O + H+ + Porphobilinogen in the cytosol. 5-Aminolevulinate hydro-lyase(adding 5-aminolevulinate and (EC 4.2.1.24), no gene assigned.
- H2O + 4 Porphobilinogen → 4 NH3 + Hydroxymethylbilane in the cytosol. Porphobilinogen ammonia-lyase (polymerizing) (EC 2.5.1.61, 4.3.1.8), no gene assigned.
- Hydroxymethylbilane ⇌ H2O + UroporphyrinogenIII in the cytosol. Hydroxymethylbilane hydro-lyase(cyclizing) (EC 4.2.1.75), no gene assigned.
- 2 S-Adenosyl-L-methionine + UroporphyrinogenIII ⇌ 2 S-Adenosyl-homocysteine + 2 H+ + Precorrin 2 in the cytosol. S-Adenosyl-L-methionine:uroporphyrin-III C-methyltransferase (EC 2.1.1.107), no gene assigned.
- 5-Aminolevulinate ⇌ L-Glutamate1-semialdehyde in the cytosol. (S)-4-Amino-5-oxopentanoate 4,5-aminomutase (EC 5.4.3.8), no gene assigned.
- NADPH + H+ + L-Glutamyl-tRNA-Glu ⇌ NADP + L-Glutamate1-semialdehyde + tRNA-Glu in the cytosol. L-glutamate-semialdehyde: NADP+ (EC 1.2.1.70), no gene assigned.
- ATP + L-Glutamate + H+ + tRNA-Glu → PPi + AMP + L-Glutamyl-tRNA-Glu in the cytosol. L-Glutamate:tRNA(Glu) ligase (AMP-forming) (EC 6.1.1.17, 6.1.1.24), no gene assigned.
- 2 H+ + Siroheme → Sirohydrochlorin + Fe2+ in the cytosol. S-Adenosyl-L-methionine:uroporphyrin-III C-methyltransferase (EC 4.99.1.4), no gene assigned.
- NADH + H+ + Sirohydrochlorin → NAD + Precorrin 2 in the cytosol. S-Adenosyl-L-methionine:uroporphyrin-III C-methyltransferase (EC 1.3.1.76, 2.1.1.107), no gene assigned.
- Protoporphyrin + Fe2+ → Heme + 2 H+ in the cytosol. Protoporphyrin ferro-lyase (EC 4.99.1.1), no gene assigned.
- Cobalt-precorrin 2 → 2 H+ + Co2+ + Sirohydrochlorin in the cytosol. sirohydrochlorin cobalt-lyase (EC 4.99.1.3), no gene assigned.
- H+ + L-Threonine phosphate → CO2 + (R)-1-Aminopropan-2-yl phosphate in the cytosol. L-threonine-O-3-phosphate carboxy-lyase (EC 4.1.1.81), no gene assigned.
- 2 S-Adenosyl-L-methionine + CoproporphyrinogenIII ⇌ 2 CO2 + 2 L-Methionine + ProtoporphyrinogenIX + 2 5'-Deoxyadenosine in the cytosol. coproporphyrinogen-III:S-adenosyl-L-methionine (EC 1.3.99.22), no gene assigned.
- H+ + Acetaldehyde + Cobalt-precorrin 5B → H2O + Cobalt-precorrin 5 in the cytosol. rxn07586 (EC 3.7.1.12), no gene assigned.